Organism: Saccharum spontaneum
Source: MapMan bin assignment (PLAZA 5.0)

ATPase component PIE1 (1):
Sspon.04G0005920-2D

Component SWC2 (5):
Sspon.06G0013450-1T Sspon.06G0013450-2B Sspon.06G0013450-4D Sspon.06G0013450-1A Sspon.06G0013450-3C

Component SWC6 (6):
Sspon.05G0021310-1A, Sspon.05G0030660-1B, Sspon.03G0011450-2D, Sspon.05G0021300-2D, Sspon.05G0021300-1A, Sspon.05G0030660-2D

Helicase component RVB (6):
Sspon.02G0047490-1C, Sspon.02G0047490-2D, Sspon.03G0003410-1A, Sspon.03G0003410-1P, Sspon.03G0003410-2C, Sspon.04G0029280-1B

Methylation reader component MBD9 (1):
Sspon.04G0028030-1B

Shared module (9):
Sspon.04G0015530-2B, Sspon.04G0015530-1A, Sspon.08G0015980-2B, Sspon.08G0015980-1A, Sspon.08G0015980-3D, Sspon.01G0050420-1C, Sspon.04G0015530-3C, Sspon.01G0000620-2B, Sspon.04G0015530-4D

MapMan bin: Chromatin organisation > nucleosome remodeling > SWR1 chromatin remodeling complex
Identifier: 12.4.4
Parent bin: Chromatin organisation > nucleosome remodeling
Child terms with annotated genes: Chromatin organisation > nucleosome remodeling > SWR1 chromatin remodeling complex > ATPase component PIE1 (1); Chromatin organisation > nucleosome remodeling > SWR1 chromatin remodeling complex > component SWC2 (5); Chromatin organisation > nucleosome remodeling > SWR1 chromatin remodeling complex > component SWC6 (6); Chromatin organisation > nucleosome remodeling > SWR1 chromatin remodeling complex > helicase component RVB (6); Chromatin organisation > nucleosome remodeling > SWR1 chromatin remodeling complex > methylation reader component MBD9 (1); Chromatin organisation > nucleosome remodeling > SWR1 chromatin remodeling complex > SWR1/NuA4-complexes shared module (9)
